EMBL GEMs Muribacter muris Ackerman80 443D: Glycerophospholipid metabolism
Organism: Muribacter muris Ackerman80 443D
140 reactions and 17 genes.
The model file names no subsystems; reactions are grouped by the subsystem or pathway that their identifiers have in BiGG, VMH, KEGG or MetaCyc, so a group may be only a fragment of its pathway.

- 2-Acyl-sn-glycero-3-phosphoethanolamine (n-C16:0) + ATP + Hexadecanoate (n-C16:0) => AMP + Phosphatidylethanolamine (dihexadecanoyl, n-C16:0) + Diphosphate in the cytosol. 2-acyl-glycerophospho-ethanolamine acyltransferase (n-C16:0) (EC 2.3.1.40), encoded by WP_047975773.1.
- 2-Acyl-sn-glycero-3-phosphoglycerol (n-C16:0) + ATP + Hexadecanoate (n-C16:0) => AMP + Phosphatidylglycerol (dihexadecanoyl, n-C16:0) + Diphosphate in the cytosol. 2-acyl-glycerophospho-glycerol acyltransferase (n-C16:0), encoded by WP_047975773.1.
- Dodecanoyl-ACP (n-C12:0ACP) + H+ + Phosphate => Acyl carrier protein + Dodecanoly-phosphate (n-C12:0) in the cytosol. Acyl-(acyl carrier protein):phosphate acyltransferase (C12:0), encoded by WP_006249478.1 and WP_047976500.1.
- Dodecanoly-phosphate (n-C12:0) + Glycerol 3-phosphate => 1-dodecanoyl-sn-glycerol 3-phosphate + H+ + Phosphate in the cytosol. Acyl-phosphate:glycerol-3-phosphate acyltransferase (C12:0), encoded by WP_047977237.1.
- 1-dodecanoyl-sn-glycerol 3-phosphate + Dodecanoyl-ACP (n-C12:0ACP) => Acyl carrier protein + 1,2-didodecanoyl-sn-glycerol 3-phosphate in the cytosol. 1-tetradecanoyl-sn-glycerol 3-phosphate O-acyltransferase (n-C12:0) (EC 2.3.1.51), encoded by WP_047975820.1.
- CTP + H+ + 1,2-didodecanoyl-sn-glycerol 3-phosphate => CDP-1,2-didodecanoylglycerol + Diphosphate in the cytosol. CDP-diacylglycerol synthetase (n-C12:0) (EC 2.7.7.41), encoded by WP_047976296.1 or WP_047977015.1.
- CDP-1,2-didodecanoylglycerol + Glycerol 3-phosphate => CMP + H+ + Phosphatidylglycerophosphate (didodecanoyl, n-C12:0) in the cytosol. Phosphatidylglycerol synthase (n-C12:0) (EC 2.7.8.5), encoded by WP_047976308.1.
- H2O + Phosphatidylglycerophosphate (didodecanoyl, n-C12:0) => Phosphatidylglycerol (didodecanoyl, n-C12:0) + Phosphate in the cytosol. Phosphatidylglycerol phosphate phosphatase (n-C14:0) (EC 3.1.3.27), encoded by WP_047975891.1 or WP_047977035.1.
- CDP-1,2-didodecanoylglycerol + L-Serine => CMP + H+ + Phosphatidylserine (didodecanoyl, n-C12:0) in the cytosol. Phosphatidylserine syntase (n-C12:0) (EC 2.7.8.8), encoded by WP_047976958.1.
- H+ + Phosphatidylserine (didodecanoyl, n-C12:0) => CO2 + Phosphatidylethanolamine (didodecanoyl, n-C12:0) in the cytosol. Phosphatidylserine decarboxylase (n-C12:0) (EC 4.1.1.65), encoded by WP_047975796.1.
- H2O + 1,2-didodecanoyl-sn-glycerol 3-phosphate => 1,2-Diacyl-sn-glycerol (didodecanoyl, n-C12:0) + Phosphate in the cytosol. Phosphatidate phosphatase (n-C12:0), encoded by WP_047977035.1.
- 1,2-Diacyl-sn-glycerol (didodecanoyl, n-C12:0) + ATP => ADP + H+ + 1,2-didodecanoyl-sn-glycerol 3-phosphate in the cytosol. Diacylglycerol kinase (n-C12:0), encoded by WP_047977408.1.
- H+ + Myristoyl-ACP (n-C14:0ACP) + Phosphate => Acyl carrier protein + Tetradecanoyl-phosphate (n-C14:0) in the cytosol. Acyl-(acyl carrier protein):phosphate acyltransferase (C14:0), encoded by WP_006249478.1 and WP_047976500.1.
- Glycerol 3-phosphate + Tetradecanoyl-phosphate (n-C14:0) => 1-tetradecanoyl-sn-glycerol 3-phosphate + H+ + Phosphate in the cytosol. Acyl-phosphate:glycerol-3-phosphate acyltransferase (C14:0), encoded by WP_047977237.1.
- 1-tetradecanoyl-sn-glycerol 3-phosphate + Myristoyl-ACP (n-C14:0ACP) => Acyl carrier protein + 1,2-ditetradecanoyl-sn-glycerol 3-phosphate in the cytosol. 1-tetradecanoyl-sn-glycerol 3-phosphate O-acyltransferase (n-C14:0) (EC 2.3.1.51), encoded by WP_047975820.1.
- CTP + H+ + 1,2-ditetradecanoyl-sn-glycerol 3-phosphate => CDP-1,2-ditetradecanoylglycerol + Diphosphate in the cytosol. CDP-diacylglycerol synthetase (n-C14:0) (EC 2.7.7.41), encoded by WP_047976296.1 or WP_047977015.1.
- CDP-1,2-ditetradecanoylglycerol + Glycerol 3-phosphate => CMP + H+ + Phosphatidylglycerophosphate (ditetradecanoyl, n-C14:0) in the cytosol. Phosphatidylglycerol synthase (n-C14:0), encoded by WP_047976308.1.
- H2O + Phosphatidylglycerophosphate (ditetradecanoyl, n-C14:0) => Phosphatidylglycerol (ditetradecanoyl, n-C14:0) + Phosphate in the cytosol. Phosphatidylglycerol phosphate phosphatase (n-C14:0), encoded by WP_047975891.1 or WP_047977035.1.
- CDP-1,2-ditetradecanoylglycerol + L-Serine => CMP + H+ + Phosphatidylserine (ditetradecanoyl, n-C14:0) in the cytosol. Phosphatidylserine syntase (n-C14:0), encoded by WP_047976958.1.
- H+ + Phosphatidylserine (ditetradecanoyl, n-C14:0) => CO2 + Phosphatidylethanolamine (ditetradecanoyl, n-C14:0) in the cytosol. Phosphatidylserine decarboxylase (n-C14:0), encoded by WP_047975796.1.
- H2O + 1,2-ditetradecanoyl-sn-glycerol 3-phosphate => 1,2-Diacyl-sn-glycerol (ditetradecanoyl, n-C14:0) + Phosphate in the cytosol. Phosphatidate phosphatase (n-C14:0), encoded by WP_047977035.1.
- 1,2-Diacyl-sn-glycerol (ditetradecanoyl, n-C14:0) + ATP => ADP + H+ + 1,2-ditetradecanoyl-sn-glycerol 3-phosphate in the cytosol. Diacylglycerol kinase (n-C14:0), encoded by WP_047977408.1.
- H+ + Phosphate + Cis-tetradec-7-enoyl-[acyl-carrier protein] (n-C14:1) => Acyl carrier protein + Tetradecanoyl-phosphate (n-C14:1) in the cytosol. Acyl-(acyl carrier protein):phosphate acyltransferase (C14:1), encoded by WP_006249478.1 and WP_047976500.1.
- Glycerol 3-phosphate + Tetradecanoyl-phosphate (n-C14:1) => 1-tetradec-7-enoyl-sn-glycerol 3-phosphate + H+ + Phosphate in the cytosol. Acyl-phosphate:glycerol-3-phosphate acyltransferase (C14:1), encoded by WP_047977237.1.
- 1-tetradec-7-enoyl-sn-glycerol 3-phosphate + Cis-tetradec-7-enoyl-[acyl-carrier protein] (n-C14:1) => Acyl carrier protein + 1,2-ditetradec-7-enoyl-sn-glycerol 3-phosphate in the cytosol. 1-tetradec-7-enoyl-sn-glycerol 3-phosphate O-acyltransferase (n-C14:1) (EC 2.3.1.51), encoded by WP_047975820.1.
- CTP + H+ + 1,2-ditetradec-7-enoyl-sn-glycerol 3-phosphate => CDP-1,2-ditetradec-7-enoylglycerol + Diphosphate in the cytosol. CDP-diacylglycerol synthetase (n-C14:1) (EC 2.7.7.41), encoded by WP_047976296.1 or WP_047977015.1.
- CDP-1,2-ditetradec-7-enoylglycerol + Glycerol 3-phosphate => CMP + H+ + Phosphatidylglycerophosphate (ditetradec-7-enoyl, n-C14:1) in the cytosol. Phosphatidylglycerol synthase (n-C14:1), encoded by WP_047976308.1.
- H2O + Phosphatidylglycerophosphate (ditetradec-7-enoyl, n-C14:1) => Phosphatidylglycerol (ditetradec-7-enoyl, n-C14:1) + Phosphate in the cytosol. Phosphatidylglycerol phosphate phosphatase (n-C14:1), encoded by WP_047975891.1 or WP_047977035.1.
- CDP-1,2-ditetradec-7-enoylglycerol + L-Serine => CMP + H+ + Phosphatidylserine (ditetradec-7-enoyl, n-C14:1) in the cytosol. Phosphatidylserine syntase (n-C14:1), encoded by WP_047976958.1.
- H+ + Phosphatidylserine (ditetradec-7-enoyl, n-C14:1) => CO2 + Phosphatidylethanolamine (ditetradec-7-enoyl, n-C14:1) in the cytosol. Phosphatidylserine decarboxylase (n-C14:1), encoded by WP_047975796.1.
- H2O + 1,2-ditetradec-7-enoyl-sn-glycerol 3-phosphate => 1,2-Diacyl-sn-glycerol (ditetradec-7-enoyl, n-C14:1) + Phosphate in the cytosol. Phosphatidate phosphatase (n-C14:1), encoded by WP_047977035.1.
- 1,2-Diacyl-sn-glycerol (ditetradec-7-enoyl, n-C14:1) + ATP => ADP + H+ + 1,2-ditetradec-7-enoyl-sn-glycerol 3-phosphate in the cytosol. Diacylglycerol kinase (n-C14:1), encoded by WP_047977408.1.
- H+ + Palmitoyl-ACP (n-C16:0ACP) + Phosphate => Acyl carrier protein + Hexadecanoyl-phosphate (n-C16:0) in the cytosol. Acyl-(acyl carrier protein):phosphate acyltransferase (C16:0), encoded by WP_006249478.1 and WP_047976500.1.
- Glycerol 3-phosphate + Hexadecanoyl-phosphate (n-C16:0) => 1-hexadecanoyl-sn-glycerol 3-phosphate + H+ + Phosphate in the cytosol. Acyl-phosphate:glycerol-3-phosphate acyltransferase (C16:0), encoded by WP_047977237.1.
- 1-hexadecanoyl-sn-glycerol 3-phosphate + Palmitoyl-ACP (n-C16:0ACP) => Acyl carrier protein + 1,2-dihexadecanoyl-sn-glycerol 3-phosphate in the cytosol. 1-hexadecanoyl-sn-glycerol 3-phosphate O-acyltransferase (n-C16:0) (EC 2.3.1.51), encoded by WP_047975820.1.
- CTP + H+ + 1,2-dihexadecanoyl-sn-glycerol 3-phosphate => CDP-1,2-dihexadecanoylglycerol + Diphosphate in the cytosol. CDP-diacylglycerol synthetase (n-C16:0) (EC 2.7.7.41), encoded by WP_047976296.1 or WP_047977015.1.
- CDP-1,2-dihexadecanoylglycerol + Glycerol 3-phosphate => CMP + H+ + Phosphatidylglycerophosphate (dihexadecanoyl, n-C16:0) in the cytosol. Phosphatidylglycerol synthase (n-C16:0) (EC 2.7.8.5), encoded by WP_047976308.1.
- CDP-1,2-dihexadecanoylglycerol + L-Serine => CMP + H+ + Phosphatidylserine (dihexadecanoyl, n-C16:0) in the cytosol. Phosphatidylserine syntase (n-C16:0) (EC 2.7.8.8), encoded by WP_047976958.1.
- H+ + Phosphatidylserine (dihexadecanoyl, n-C16:0) => CO2 + Phosphatidylethanolamine (dihexadecanoyl, n-C16:0) in the cytosol. Phosphatidylserine decarboxylase (n-C16:0) (EC 4.1.1.65), encoded by WP_047975796.1.
- H2O + 1,2-dihexadecanoyl-sn-glycerol 3-phosphate => 1,2-Diacyl-sn-glycerol (dihexadecanoyl, n-C16:0) + Phosphate in the cytosol. Phosphatidate phosphatase (n-C16:0) (EC 3.1.3.4), encoded by WP_047977035.1.
- 1,2-Diacyl-sn-glycerol (dihexadecanoyl, n-C16:0) + ATP => ADP + H+ + 1,2-dihexadecanoyl-sn-glycerol 3-phosphate in the cytosol. Diacylglycerol kinase (n-C16:0) (EC 2.7.1.107), encoded by WP_047977408.1.
- H+ + Cis-hexadec-9-enoyl-[acyl-carrier protein] (n-C16:1) + Phosphate => Acyl carrier protein + Hexadecanoyl-phosphate (n-C16:1) in the cytosol. Acyl-(acyl carrier protein):phosphate acyltransferase (C16:1), encoded by WP_006249478.1 and WP_047976500.1.
- Glycerol 3-phosphate + Hexadecanoyl-phosphate (n-C16:1) => 1-hexadec-9-enoyl-sn-glycerol 3-phosphate + H+ + Phosphate in the cytosol. Acyl-phosphate:glycerol-3-phosphate acyltransferase (C16:1), encoded by WP_047977237.1.
- 1-hexadec-9-enoyl-sn-glycerol 3-phosphate + Cis-hexadec-9-enoyl-[acyl-carrier protein] (n-C16:1) => Acyl carrier protein + 1,2-dihexadec-9-enoyl-sn-glycerol 3-phosphate in the cytosol. 1-hexadec-7-enoyl-sn-glycerol 3-phosphate O-acyltransferase (n-C16:1) (EC 2.3.1.51), encoded by WP_047975820.1.
- CTP + H+ + 1,2-dihexadec-9-enoyl-sn-glycerol 3-phosphate => CDP-1,2-dihexadec-9-enoylglycerol + Diphosphate in the cytosol. CDP-diacylglycerol synthetase (n-C16:1) (EC 2.7.7.41), encoded by WP_047976296.1 or WP_047977015.1.
- CDP-1,2-dihexadec-9-enoylglycerol + Glycerol 3-phosphate => CMP + H+ + Phosphatidylglycerophosphate (dihexadec-9-enoyl, n-C16:1) in the cytosol. Phosphatidylglycerol synthase (n-C16:1) (EC 2.7.8.5), encoded by WP_047976308.1.
- H2O + Phosphatidylglycerophosphate (dihexadec-9-enoyl, n-C16:1) => Phosphatidylglycerol (dihexadec-9-enoyl, n-C16:1) + Phosphate in the cytosol. Phosphatidylglycerol phosphate phosphatase (n-C16:1) (EC 3.1.3.27), encoded by WP_047975891.1 or WP_047977035.1.
- CDP-1,2-dihexadec-9-enoylglycerol + L-Serine => CMP + H+ + Phosphatidylserine (dihexadec-9-enoyl, n-C16:1) in the cytosol. Phosphatidylserine syntase (n-C16:1) (EC 2.7.8.8), encoded by WP_047976958.1.
- H+ + Phosphatidylserine (dihexadec-9-enoyl, n-C16:1) => CO2 + Phosphatidylethanolamine (dihexadec-9enoyl, n-C16:1) in the cytosol. Phosphatidylserine decarboxylase (n-C16:1) (EC 4.1.1.65), encoded by WP_047975796.1.
- H2O + 1,2-dihexadec-9-enoyl-sn-glycerol 3-phosphate => 1,2-Diacyl-sn-glycerol (dihexadec-9-enoyl, n-C16:1) + Phosphate in the cytosol. Phosphatidate phosphatase (n-C16:1), encoded by WP_047977035.1.
- 1,2-Diacyl-sn-glycerol (dihexadec-9-enoyl, n-C16:1) + ATP => ADP + H+ + 1,2-dihexadec-9-enoyl-sn-glycerol 3-phosphate in the cytosol. Diacylglycerol kinase (n-C16:1), encoded by WP_047977408.1.
- H+ + Octadecanoyl-ACP (n-C18:0ACP) + Phosphate => Acyl carrier protein + Octadecanoyl-phosphate (n-C18:0) in the cytosol. Acyl-(acyl carrier protein):phosphate acyltransferase (C18:0), encoded by WP_006249478.1 and WP_047976500.1.
- Glycerol 3-phosphate + Octadecanoyl-phosphate (n-C18:0) => 1-octadecanoyl-sn-glycerol 3-phosphate + H+ + Phosphate in the cytosol. Acyl-phosphate:glycerol-3-phosphate acyltransferase (C18:0), encoded by WP_047977237.1.
- 1-octadecanoyl-sn-glycerol 3-phosphate + Octadecanoyl-ACP (n-C18:0ACP) => Acyl carrier protein + 1,2-dioctadecanoyl-sn-glycerol 3-phosphate in the cytosol. 1-octadecanoyl-sn-glycerol 3-phosphate O-acyltransferase (n-C18:0) (EC 2.3.1.51), encoded by WP_047975820.1.
- CTP + H+ + 1,2-dioctadecanoyl-sn-glycerol 3-phosphate => CDP-1,2-dioctadecanoylglycerol + Diphosphate in the cytosol. CDP-diacylglycerol synthetase (n-C18:0) (EC 2.7.7.41), encoded by WP_047976296.1 or WP_047977015.1.
- CDP-1,2-dioctadecanoylglycerol + Glycerol 3-phosphate => CMP + H+ + Phosphatidylglycerophosphate (dioctadecanoyl, n-C18:0) in the cytosol. Phosphatidylglycerol synthase (n-C18:0) (EC 2.7.8.5), encoded by WP_047976308.1.
- H2O + Phosphatidylglycerophosphate (dioctadecanoyl, n-C18:0) => Phosphatidylglycerol (dioctadecanoyl, n-C18:0) + Phosphate in the cytosol. Phosphatidylglycerol phosphate phosphatase (n-C18:0) (EC 3.1.3.27), encoded by WP_047975891.1 or WP_047977035.1.
- CDP-1,2-dioctadecanoylglycerol + L-Serine => CMP + H+ + Phosphatidylserine (dioctadecanoyl, n-C18:0) in the cytosol. Phosphatidylserine syntase (n-C18:0) (EC 2.7.8.8), encoded by WP_047976958.1.
- H+ + Phosphatidylserine (dioctadecanoyl, n-C18:0) => CO2 + Phosphatidylethanolamine (dioctadecanoyl, n-C18:0) in the cytosol. Phosphatidylserine decarboxylase (n-C18:0) (EC 4.1.1.65), encoded by WP_047975796.1.
- H2O + 1,2-dioctadecanoyl-sn-glycerol 3-phosphate => 1,2-Diacyl-sn-glycerol (dioctadecanoyl, n-C18:0) + Phosphate in the cytosol. Phosphatidate phosphatase (n-C18:0), encoded by WP_047977035.1.
- 1,2-Diacyl-sn-glycerol (dioctadecanoyl, n-C18:0) + ATP => ADP + H+ + 1,2-dioctadecanoyl-sn-glycerol 3-phosphate in the cytosol. Diacylglycerol kinase (n-C18:0), encoded by WP_047977408.1.
- H+ + Cis-octadec-11-enoyl-[acyl-carrier protein] (n-C18:1) + Phosphate => Acyl carrier protein + Octadecanoyl-phosphate (n-C18:1) in the cytosol. Acyl-(acyl carrier protein):phosphate acyltransferase (C18:1), encoded by WP_006249478.1 and WP_047976500.1.
- Glycerol 3-phosphate + Octadecanoyl-phosphate (n-C18:1) => 1-octadec-11-enoyl-sn-glycerol 3-phosphate + H+ + Phosphate in the cytosol. Acyl-phosphate:glycerol-3-phosphate acyltransferase (C18:1), encoded by WP_047977237.1.
- 1-octadec-11-enoyl-sn-glycerol 3-phosphate + Cis-octadec-11-enoyl-[acyl-carrier protein] (n-C18:1) => Acyl carrier protein + 1,2-dioctadec-11-enoyl-sn-glycerol 3-phosphate in the cytosol. 1-octadec-7-enoyl-sn-glycerol 3-phosphate O-acyltransferase (n-C18:1) (EC 2.3.1.51), encoded by WP_047975820.1.
- CTP + H+ + 1,2-dioctadec-11-enoyl-sn-glycerol 3-phosphate => CDP-1,2-dioctadec-11-enoylglycerol + Diphosphate in the cytosol. CDP-diacylglycerol synthetase (n-C18:1) (EC 2.7.7.41), encoded by WP_047976296.1 or WP_047977015.1.
- CDP-1,2-dioctadec-11-enoylglycerol + Glycerol 3-phosphate => CMP + H+ + Phosphatidylglycerophosphate (dioctadec-11-enoyl, n-C18:1) in the cytosol. Phosphatidylglycerol synthase (n-C18:1) (EC 2.7.8.5), encoded by WP_047976308.1.
- H2O + Phosphatidylglycerophosphate (dioctadec-11-enoyl, n-C18:1) => Phosphatidylglycerol (dioctadec-11-enoyl, n-C18:1) + Phosphate in the cytosol. Phosphatidylglycerol phosphate phosphatase (n-C18:1) (EC 3.1.3.27), encoded by WP_047975891.1 or WP_047977035.1.
- CDP-1,2-dioctadec-11-enoylglycerol + L-Serine => CMP + H+ + Phosphatidylserine (dioctadec-11-enoyl, n-C18:1) in the cytosol. Phosphatidylserine syntase (n-C18:1) (EC 2.7.8.8), encoded by WP_047976958.1.
- H+ + Phosphatidylserine (dioctadec-11-enoyl, n-C18:1) => CO2 + Phosphatidylethanolamine (dioctadec-11-enoyl, n-C18:1) in the cytosol. Phosphatidylserine decarboxylase (n-C18:1) (EC 4.1.1.65), encoded by WP_047975796.1.
- H2O + 1,2-dioctadec-11-enoyl-sn-glycerol 3-phosphate => 1,2-Diacyl-sn-glycerol (dioctadec-11-enoyl, n-C18:1) + Phosphate in the cytosol. Phosphatidate phosphatase (n-C18:1), encoded by WP_047977035.1.
- 1,2-Diacyl-sn-glycerol (dioctadec-11-enoyl, n-C18:1) + ATP => ADP + H+ + 1,2-dioctadec-11-enoyl-sn-glycerol 3-phosphate in the cytosol. Diacylglycerol kinase (n-C18:1), encoded by WP_047977408.1.
- Dihydroxyacetone phosphate + H+ + NADPH => Glycerol 3-phosphate + NADP+ in the cytosol. Glycerol-3-phosphate dehydrogenase (NADP) (EC 1.1.1.94), encoded by WP_047975812.1.
- Dodecanoyl-ACP (n-C12:0ACP) + Glycerol 3-phosphate => 1-dodecanoyl-sn-glycerol 3-phosphate + Acyl carrier protein in the cytosol. Glycerol-3-phosphate acyltransferase (C12:0) (EC 2.3.1.15), encoded by WP_047977061.1 or (WP_006249478.1 and WP_047977061.1).
- Glycerol 3-phosphate + Myristoyl-ACP (n-C14:0ACP) => 1-tetradecanoyl-sn-glycerol 3-phosphate + Acyl carrier protein in the cytosol. Glycerol-3-phosphate acyltransferase (C14:0) (EC 2.3.1.15), encoded by WP_047977061.1 or (WP_006249478.1 and WP_047977061.1).
- Glycerol 3-phosphate + Cis-tetradec-7-enoyl-[acyl-carrier protein] (n-C14:1) => 1-tetradec-7-enoyl-sn-glycerol 3-phosphate + Acyl carrier protein in the cytosol. Glycerol-3-phosphate acyltransferase (C14:1) (EC 2.3.1.15), encoded by WP_047977061.1 or (WP_006249478.1 and WP_047977061.1).
- Glycerol 3-phosphate + Palmitoyl-ACP (n-C16:0ACP) => 1-hexadecanoyl-sn-glycerol 3-phosphate + Acyl carrier protein in the cytosol. Glycerol-3-phosphate acyltransferase (C16:0) (EC 2.3.1.15), encoded by WP_047977061.1 or (WP_006249478.1 and WP_047977061.1).
- Glycerol 3-phosphate + Cis-hexadec-9-enoyl-[acyl-carrier protein] (n-C16:1) => 1-hexadec-9-enoyl-sn-glycerol 3-phosphate + Acyl carrier protein in the cytosol. Glycerol-3-phosphate acyltransferase (C16:1) (EC 2.3.1.15), encoded by WP_047977061.1 or (WP_006249478.1 and WP_047977061.1).
- Glycerol 3-phosphate + Octadecanoyl-ACP (n-C18:0ACP) => 1-octadecanoyl-sn-glycerol 3-phosphate + Acyl carrier protein in the cytosol. Glycerol-3-phosphate acyltransferase (C18:0) (EC 2.3.1.15), encoded by WP_047977061.1 or (WP_006249478.1 and WP_047977061.1).
- Glycerol 3-phosphate + Cis-octadec-11-enoyl-[acyl-carrier protein] (n-C18:1) => 1-octadec-11-enoyl-sn-glycerol 3-phosphate + Acyl carrier protein in the cytosol. Glycerol-3-phosphate acyltransferase (C18:1) (EC 2.3.1.15), encoded by WP_047977061.1 or (WP_006249478.1 and WP_047977061.1).
- Sn-Glycero-3-phosphocholine + H2O => Choline + Glycerol 3-phosphate + H+ in the cytosol. Glycerophosphodiester phosphodiesterase (Glycerophosphocholine) (EC 3.1.4.46), encoded by WP_047976094.1 or WP_047976944.1.
- Sn-Glycero-3-phosphocholine + H2O => Choline + Glycerol 3-phosphate + H+ in the periplasm. Glycerophosphodiester phosphodiesterase (Glycerophosphocholine) (EC 3.1.4.46), encoded by WP_047976944.1.
- Glycerophosphoserine + H2O => Glycerol 3-phosphate + H+ + L-Serine in the cytosol. Glycerophosphodiester phosphodiesterase (Glycerophosphoserine) (EC 3.1.4.46), encoded by WP_047976094.1 or WP_047976944.1.
- Glycerophosphoserine + H2O => Glycerol 3-phosphate + H+ + L-Serine in the periplasm. Glycerophosphodiester phosphodiesterase (Glycerophosphoserine) (EC 3.1.4.46), encoded by WP_047976944.1.
- Sn-Glycero-3-phospho-1-inositol + H2O => Glycerol 3-phosphate + H+ + Myo-Inositol in the cytosol. Glycerophosphodiester phosphodiesterase (Glycerophosphoinositol) (EC 3.1.4.44), encoded by WP_047976094.1 or WP_047976944.1.
- Sn-Glycero-3-phospho-1-inositol + H2O => Glycerol 3-phosphate + H+ + Myo-Inositol in the periplasm. Glycerophosphodiester phosphodiesterase (Glycerophosphoinositol) (EC 3.1.4.44), encoded by WP_047976944.1.
- 2-Acyl-sn-glycero-3-phosphoethanolamine (n-C12:0) + H2O => Dodecanoate (n-C12:0) + Sn-Glycero-3-phosphoethanolamine + H+ in the cytosol. Lysophospholipase L2 (2-acylglycerophosphoethanolamine, n-C12:0), no gene assigned.
- 2-Acyl-sn-glycero-3-phosphoethanolamine (n-C12:0) + ATP + Dodecanoate (n-C12:0) => AMP + Phosphatidylethanolamine (didodecanoyl, n-C12:0) + Diphosphate in the cytosol. 2-acyl-glycerophospho-ethanolamine acyltransferase (n-C12:0), encoded by WP_047975773.1.
- 2-Acyl-sn-glycero-3-phosphoglycerol (n-C12:0) + ATP + Dodecanoate (n-C12:0) => AMP + Phosphatidylglycerol (didodecanoyl, n-C12:0) + Diphosphate in the cytosol. 2-acyl-glycerophospho-glycerol acyltransferase (n-C12:0), encoded by WP_047975773.1.
- Sn-Glycero-3-phosphoethanolamine + H2O => Ethanolamine + Glycerol 3-phosphate + H+ in the cytosol. Glycerophosphodiester phosphodiesterase (Glycerophosphoethanolamine) (EC 3.1.4.46), encoded by WP_047976094.1 or WP_047976944.1.
- 2-Acyl-sn-glycero-3-phosphoethanolamine (n-C14:0) + H2O => Sn-Glycero-3-phosphoethanolamine + H+ + Tetradecanoate (n-C14:0) in the cytosol. Lysophospholipase L2 (2-acylglycerophosphoethanolamine, n-C14:0), no gene assigned.
- 2-Acyl-sn-glycero-3-phosphoethanolamine (n-C14:0) + ATP + Tetradecanoate (n-C14:0) => AMP + Phosphatidylethanolamine (ditetradecanoyl, n-C14:0) + Diphosphate in the cytosol. 2-acyl-glycerophospho-ethanolamine acyltransferase (n-C14:0), encoded by WP_047975773.1.
- 2-Acyl-sn-glycero-3-phosphoglycerol (n-C14:0) + ATP + Tetradecanoate (n-C14:0) => AMP + Phosphatidylglycerol (ditetradecanoyl, n-C14:0) + Diphosphate in the cytosol. 2-acyl-glycerophospho-glycerol acyltransferase (n-C14:0), encoded by WP_047975773.1.
- 2-Acyl-sn-glycero-3-phosphoethanolamine (n-C14:1) + H2O => Sn-Glycero-3-phosphoethanolamine + H+ + Tetradecenoate (n-C14:1) in the cytosol. Lysophospholipase L2 (2-acylglycerophosphoethanolamine, n-C14:1), no gene assigned.
- 2-Acyl-sn-glycero-3-phosphoethanolamine (n-C14:1) + ATP + Tetradecenoate (n-C14:1) => AMP + Phosphatidylethanolamine (ditetradec-7-enoyl, n-C14:1) + Diphosphate in the cytosol. 2-acyl-glycerophospho-ethanolamine acyltransferase (n-C14:1), encoded by WP_047975773.1.
- 2-Acyl-sn-glycero-3-phosphoglycerol (n-C14:1) + ATP + Tetradecenoate (n-C14:1) => AMP + Phosphatidylglycerol (ditetradec-7-enoyl, n-C14:1) + Diphosphate in the cytosol. 2-acyl-glycerophospho-glycerol acyltransferase (n-C14:1), encoded by WP_047975773.1.
- 2-Acyl-sn-glycero-3-phosphoglycerol (n-C12:0) + H2O => Dodecanoate (n-C12:0) + Glycerophosphoglycerol + H+ in the cytosol. Lysophospholipase L2 (2-acylglycerophosphoglycerol, n-C12:0), no gene assigned.
- Glycerophosphoglycerol + H2O => Glycerol + Glycerol 3-phosphate + H+ in the cytosol. Glycerophosphodiester phosphodiesterase (Glycerophosphoglycerol) (EC 3.1.4.46), encoded by WP_047976094.1 or WP_047976944.1.
- 2-Acyl-sn-glycero-3-phosphoglycerol (n-C14:0) + H2O => Glycerophosphoglycerol + H+ + Tetradecanoate (n-C14:0) in the cytosol. Lysophospholipase L2 (2-acylglycerophosphoglycerol, n-C14:0), no gene assigned.
- 2-Acyl-sn-glycero-3-phosphoglycerol (n-C14:1) + H2O => Glycerophosphoglycerol + H+ + Tetradecenoate (n-C14:1) in the cytosol. Lysophospholipase L2 (2-acylglycerophosphoglycerol, n-C14:1), no gene assigned.
- 2-Acyl-sn-glycero-3-phosphoglycerol (n-C16:1) + H2O => Glycerophosphoglycerol + H+ + Hexadecenoate (n-C16:1) in the cytosol. Lysophospholipase L2 (2-acylglycerophosphoglycerol, n-C16:1), no gene assigned.
- 2-Acyl-sn-glycero-3-phosphoglycerol (n-C16:1) + ATP + Hexadecenoate (n-C16:1) => AMP + Phosphatidylglycerol (dihexadec-9-enoyl, n-C16:1) + Diphosphate in the cytosol. 2-acyl-glycerophospho-glycerol acyltransferase (n-C16:1), encoded by WP_047975773.1.
- 2-Acyl-sn-glycero-3-phosphoglycerol (n-C18:0) + H2O => Glycerophosphoglycerol + H+ + Octadecanoate (n-C18:0) in the cytosol. Lysophospholipase L2 (2-acylglycerophosphoglycerol, n-C18:0), no gene assigned.
- 2-Acyl-sn-glycero-3-phosphoethanolamine (n-C18:0) + ATP + Octadecanoate (n-C18:0) => AMP + Phosphatidylethanolamine (dioctadecanoyl, n-C18:0) + Diphosphate in the cytosol. 2-acyl-glycerophospho-ethanolamine acyltransferase (n-C18:0) (EC 2.3.1.40), encoded by WP_047975773.1.
- 2-Acyl-sn-glycero-3-phosphoglycerol (n-C18:0) + ATP + Octadecanoate (n-C18:0) => AMP + Phosphatidylglycerol (dioctadecanoyl, n-C18:0) + Diphosphate in the cytosol. 2-acyl-glycerophospho-glycerol acyltransferase (n-C18:0), encoded by WP_047975773.1.
- 2-Acyl-sn-glycero-3-phosphoglycerol (n-C18:1) + H2O => Glycerophosphoglycerol + H+ + Octadecenoate (n-C18:1) in the cytosol. Lysophospholipase L2 (2-acylglycerophosphoglycerol, n-C18:1), no gene assigned.
- 2-Acyl-sn-glycero-3-phosphoglycerol (n-C18:1) + ATP + Octadecenoate (n-C18:1) => AMP + Phosphatidylglycerol (dioctadec-11-enoyl, n-C18:1) + Diphosphate in the cytosol. 2-acyl-glycerophospho-glycerol acyltransferase (n-C18:1), encoded by WP_047975773.1.
- H2O + 1,2-didodecanoyl-sn-glycerol 3-phosphate => 1,2-Diacyl-sn-glycerol (didodecanoyl, n-C12:0) + Phosphate in the periplasm. Phosphatidate phosphatase (periplasmic, n-C12:0), encoded by WP_047977035.1.
- H2O + 1,2-ditetradecanoyl-sn-glycerol 3-phosphate => 1,2-Diacyl-sn-glycerol (ditetradecanoyl, n-C14:0) + Phosphate in the periplasm. Phosphatidate phosphatase (periplasmic, n-C14:0), encoded by WP_047977035.1.
- H2O + 1,2-ditetradec-7-enoyl-sn-glycerol 3-phosphate => 1,2-Diacyl-sn-glycerol (ditetradec-7-enoyl, n-C14:1) + Phosphate in the periplasm. Phosphatidate phosphatase (periplasmic, n-C14:1), encoded by WP_047977035.1.
- H2O + 1,2-dihexadecanoyl-sn-glycerol 3-phosphate => 1,2-Diacyl-sn-glycerol (dihexadecanoyl, n-C16:0) + Phosphate in the periplasm. Phosphatidate phosphatase (periplasmic, n-C16:0) (EC 3.1.3.4), encoded by WP_047977035.1.
- H2O + 1,2-dioctadecanoyl-sn-glycerol 3-phosphate => 1,2-Diacyl-sn-glycerol (dioctadecanoyl, n-C18:0) + Phosphate in the periplasm. Phosphatidate phosphatase (periplasmic, n-C18:0), encoded by WP_047977035.1.
- H2O + 1,2-dioctadec-11-enoyl-sn-glycerol 3-phosphate => 1,2-Diacyl-sn-glycerol (dioctadec-11-enoyl, n-C18:1) + Phosphate in the periplasm. Phosphatidate phosphatase (periplasmic, n-C18:1), encoded by WP_047977035.1.
- H2O + Phosphatidylglycerophosphate (didodecanoyl, n-C12:0) => Phosphatidylglycerol (didodecanoyl, n-C12:0) + Phosphate in the periplasm. Phosphatidylglycerol phosphate phosphatase (periplasm, n-C14:0) (EC 3.1.3.27), encoded by WP_047975891.1 or WP_047977035.1.
- H2O + Phosphatidylglycerol (didodecanoyl, n-C12:0) => 2-Acyl-sn-glycero-3-phosphoglycerol (n-C12:0) + Dodecanoate (n-C12:0) + H+ in the periplasm. Phospholipase A1 (phosphatidylglycerol, n-C12:0) (periplasm), no gene assigned.
- H2O + Phosphatidylglycerophosphate (ditetradecanoyl, n-C14:0) => Phosphatidylglycerol (ditetradecanoyl, n-C14:0) + Phosphate in the periplasm. Phosphatidylglycerol phosphate phosphatase (periplasm, n-C14:0), encoded by WP_047975891.1 or WP_047977035.1.
- H2O + Phosphatidylglycerol (ditetradecanoyl, n-C14:0) => 2-Acyl-sn-glycero-3-phosphoglycerol (n-C14:0) + H+ + Tetradecanoate (n-C14:0) in the periplasm. Phospholipase A1 (phosphatidylglycerol, n-C14:0) (periplasm), no gene assigned.
- H2O + Phosphatidylglycerophosphate (ditetradec-7-enoyl, n-C14:1) => Phosphatidylglycerol (ditetradec-7-enoyl, n-C14:1) + Phosphate in the periplasm. Phosphatidylglycerol phosphate phosphatase (periplasm, n-C14:1), encoded by WP_047975891.1 or WP_047977035.1.
- H2O + Phosphatidylglycerol (ditetradec-7-enoyl, n-C14:1) => 2-Acyl-sn-glycero-3-phosphoglycerol (n-C14:1) + H+ + Tetradecenoate (n-C14:1) in the periplasm. Phospholipase A1 (phosphatidylglycerol, n-C14:1) (periplasm), no gene assigned.
- H2O + Phosphatidylglycerophosphate (dihexadecanoyl, n-C16:0) => Phosphatidylglycerol (dihexadecanoyl, n-C16:0) + Phosphate in the periplasm. Phosphatidylglycerol phosphate phosphatase (periplasm, n-C16:0) (EC 3.1.3.27), encoded by WP_047975891.1 or WP_047977035.1.
- H2O + Phosphatidylglycerol (dihexadecanoyl, n-C16:0) => 2-Acyl-sn-glycero-3-phosphoglycerol (n-C16:0) + H+ + Hexadecanoate (n-C16:0) in the periplasm. Phospholipase A1 (phosphatidylglycerol, n-C16:0) (periplasm), no gene assigned.
- H2O + Phosphatidylglycerol (dihexadecanoyl, n-C16:0) => 1-Acyl-sn-glycero-3-phosphoglycerol (n-C16:0) + H+ + Hexadecanoate (n-C16:0) in the periplasm. Phospholipase A2 (phosphatidylglycerol, n-C16:0) (periplasm), no gene assigned.
- 1-Acyl-sn-glycero-3-phosphoglycerol (n-C16:0) + H2O => Glycerophosphoglycerol + H+ + Hexadecanoate (n-C16:0) in the periplasm. Lysophospholipase L1 (2-acylglycerophosphoglycerol, n-C16:0) (periplasm), no gene assigned.
- Glycerophosphoglycerol + H2O => Glycerol + Glycerol 3-phosphate + H+ in the periplasm. Glycerophosphodiester phosphodiesterase (Glycerophosphoglycerol) (EC 3.1.4.46), encoded by WP_047976944.1.
- 2 Phosphatidylglycerol (dihexadec-9-enoyl, n-C16:1) <=> Cardiolipin (tetrahexadec-9-enoyl, n-C16:1) + Glycerol in the periplasm. Cardiolipin synthase (periplasmic, n-C16:1), no gene assigned.
- Cardiolipin (tetrahexadec-9-enoyl, n-C16:1) + H2O => H+ + 1,2-dihexadec-9-enoyl-sn-glycerol 3-phosphate + Phosphatidylglycerol (dihexadec-9-enoyl, n-C16:1) in the periplasm. Cardiolipin hydrolase (periplasm, n-C16:1), no gene assigned.
- H2O + 1,2-dihexadec-9-enoyl-sn-glycerol 3-phosphate => 1,2-Diacyl-sn-glycerol (dihexadec-9-enoyl, n-C16:1) + Phosphate in the periplasm. Phosphatidate phosphatase (periplasmic, n-C16:1), encoded by WP_047977035.1.
- H2O + Phosphatidylglycerol (dihexadec-9-enoyl, n-C16:1) => 2-Acyl-sn-glycero-3-phosphoglycerol (n-C16:1) + H+ + Hexadecenoate (n-C16:1) in the periplasm. Phospholipase A1 (phosphatidylglycerol, n-C16:1) (periplasm), no gene assigned.
- H2O + Phosphatidylglycerophosphate (dihexadec-9-enoyl, n-C16:1) => Phosphatidylglycerol (dihexadec-9-enoyl, n-C16:1) + Phosphate in the periplasm. Phosphatidylglycerol phosphate phosphatase (periplasm, n-C16:1) (EC 3.1.3.27), encoded by WP_047975891.1 or WP_047977035.1.
- H2O + Phosphatidylglycerophosphate (dioctadecanoyl, n-C18:0) => Phosphatidylglycerol (dioctadecanoyl, n-C18:0) + Phosphate in the periplasm. Phosphatidylglycerol phosphate phosphatase (periplasm, n-C18:0) (EC 3.1.3.27), encoded by WP_047975891.1 or WP_047977035.1.
- H2O + Phosphatidylglycerol (dioctadecanoyl, n-C18:0) => 2-Acyl-sn-glycero-3-phosphoglycerol (n-C18:0) + H+ + Octadecanoate (n-C18:0) in the periplasm. Phospholipase A1 (phosphatidylglycerol, n-C18:0) (periplasm), no gene assigned.
- H2O + Phosphatidylglycerophosphate (dioctadec-11-enoyl, n-C18:1) => Phosphatidylglycerol (dioctadec-11-enoyl, n-C18:1) + Phosphate in the periplasm. Phosphatidylglycerol phosphate phosphatase (periplasm, n-C18:1) (EC 3.1.3.27), encoded by WP_047975891.1 or WP_047977035.1.
- H2O + Phosphatidylglycerol (dioctadec-11-enoyl, n-C18:1) => 2-Acyl-sn-glycero-3-phosphoglycerol (n-C18:1) + H+ + Octadecenoate (n-C18:1) in the periplasm. Phospholipase A1 (phosphatidylglycerol, n-C18:1) (periplasm), no gene assigned.
- H2O + Phosphatidylethanolamine (didodecanoyl, n-C12:0) => 2-Acyl-sn-glycero-3-phosphoethanolamine (n-C12:0) + Dodecanoate (n-C12:0) + H+ in the periplasm. Phospholipase A1 (phosphatidylethanolamine, n-C12:0) (periplasm), no gene assigned.
- H2O + Phosphatidylethanolamine (ditetradecanoyl, n-C14:0) => 2-Acyl-sn-glycero-3-phosphoethanolamine (n-C14:0) + H+ + Tetradecanoate (n-C14:0) in the periplasm. Phospholipase A1 (phosphatidylethanolamine, n-C14:0) (periplasm), no gene assigned.
- H2O + Phosphatidylethanolamine (ditetradec-7-enoyl, n-C14:1) => 2-Acyl-sn-glycero-3-phosphoethanolamine (n-C14:1) + H+ + Tetradecenoate (n-C14:1) in the periplasm. Phospholipase A1 (phosphatidylethanolamine, n-C14:1) (periplasm), no gene assigned.
- H2O + Phosphatidylethanolamine (dihexadecanoyl, n-C16:0) => 1-Acyl-sn-glycero-3-phosphoethanolamine (n-C16:0) + H+ + Hexadecanoate (n-C16:0) in the periplasm. Phospholipase A2 (phosphatidylethanolamine, n-C16:0) (periplasm), no gene assigned.
- 1-Acyl-sn-glycero-3-phosphoethanolamine (n-C16:0) + H2O => Sn-Glycero-3-phosphoethanolamine + H+ + Hexadecanoate (n-C16:0) in the periplasm. Lysophospholipase L1 (2-acylglycerophosphoethanolamine, n-C16:0) (periplasm), no gene assigned.
- Sn-Glycero-3-phosphoethanolamine + H2O => Ethanolamine + Glycerol 3-phosphate + H+ in the periplasm. Glycerophosphodiester phosphodiesterase (Glycerophosphoethanolamine) (EC 3.1.4.46), encoded by WP_047976944.1.
- H2O + Phosphatidylethanolamine (dioctadecanoyl, n-C18:0) => 1-Acyl-sn-glycero-3-phosphoethanolamine (n-C18:0) + H+ + Octadecanoate (n-C18:0) in the periplasm. Phospholipase A2 (phosphatidylethanolamine, n-C18:0) (periplasm), no gene assigned.
- 1-Acyl-sn-glycero-3-phosphoethanolamine (n-C18:0) + H2O => Sn-Glycero-3-phosphoethanolamine + H+ + Octadecanoate (n-C18:0) in the periplasm. Lysophospholipase L1 (2-acylglycerophosphoethanolamine, n-C18:0) (periplasm), no gene assigned.

Genes: WP_047975773.1, WP_006249478.1, WP_047976500.1, WP_047975820.1, WP_047977237.1, WP_047977408.1, WP_047976296.1, WP_047977015.1, WP_047977061.1, WP_047975812.1, WP_047976094.1, WP_047976944.1, WP_047977035.1, WP_047975891.1, WP_047976308.1, WP_047975796.1, WP_047976958.1